Organism: Solanum tuberosum
Source: MapMan bin assignment (Mercator4 v7, UniTato)

Genes assigned to this bin (1):
- Soltu.DM.02G032980

MapMan bin: Protein homeostasis > ubiquitin-proteasome system > 26S proteasome > 20S core particle > assembly > PAC3-PAC4 assembly chaperone dimer > component *(PAC3)
Identifier: 19.2.5.1.3.2.1
Parent bin: Protein homeostasis > ubiquitin-proteasome system > 26S proteasome > 20S core particle > assembly > PAC3-PAC4 assembly chaperone dimer
